Fatty acid biosynthesis - Brucella microti
KEGG pathway bmr00061
Organism: Brucella microti (Prokaryotes > Bacteria > Alphaproteobacteria > Brucella)
The steps and any description are KEGG's general ones. This genome's genes are matched to them by orthology.
Class: Metabolism > Lipid metabolism

Fatty acid biosynthesis, elongation (module M00083, complete in this genome):
Step 1: Acetyl-[acyl-carrier protein] + Malonyl-[acyl-carrier protein] => Acetoacetyl-[acp]. Acetyl-[acyl-carrier protein] + Malonyl-[acyl-carrier protein] <=> Acetoacetyl-[acp] + CO2 + Acyl-carrier protein (R04355, EC 2.3.1.179, 2.3.1.41). Catalysed by 3-oxoacyl-[acyl-carrier-protein] synthase I: fabB (BMI_I2193); 3-oxoacyl-[acyl-carrier-protein] synthase II: fabF (BMI_I463), BMI_I850, BMI_I851.
Step 2: Acetoacetyl-[acp] <=> (3R)-3-Hydroxybutanoyl-[acyl-carrier protein]. (3R)-3-Hydroxybutanoyl-[acyl-carrier protein] + NADP+ <=> Acetoacetyl-[acp] + NADPH + H+ (R04533, EC 1.1.1.100). Catalysed by 3-oxoacyl-[acyl-carrier protein] reductase: fabG-1 (BMI_I460), BMI_II1006, BMI_II30, BMI_II393, BMI_II770.
Step 3: (3R)-3-Hydroxybutanoyl-[acyl-carrier protein] <=> But-2-enoyl-[acyl-carrier protein]. (3R)-3-Hydroxybutanoyl-[acyl-carrier protein] <=> But-2-enoyl-[acyl-carrier protein] + H2O (R04428, EC 4.2.1.59). Catalysed by 3-hydroxyacyl-[acyl-carrier protein] dehydratase / trans-2-decenoyl-[acyl-carrier protein] isomerase: fabA (BMI_I2194); 3-hydroxyacyl-[acyl-carrier-protein] dehydratase: fabZ (BMI_I1163).
Step 4: But-2-enoyl-[acyl-carrier protein] <=> Butyryl-[acp]. Butyryl-[acp] + NAD+ <=> But-2-enoyl-[acyl-carrier protein] + NADH + H+ (R04429, EC 1.3.1.9). Catalysed by enoyl-[acyl-carrier protein] reductase I: fabI-2 (BMI_I2192), fabI (BMI_I424). Alternatively: Butyryl-[acp] + NADP+ <=> But-2-enoyl-[acyl-carrier protein] + NADPH + H+ (R04430, EC 1.3.1.10). Catalysed by enoyl-[acyl-carrier protein] reductase I: fabI-2, fabI.
Step 5: Butyryl-[acp] + Malonyl-[acyl-carrier protein] => 3-Oxohexanoyl-[acp]. Butyryl-[acp] + Malonyl-[acyl-carrier protein] <=> 3-Oxohexanoyl-[acp] + CO2 + Acyl-carrier protein (R04952, EC 2.3.1.179, 2.3.1.41). Catalysed by 3-oxoacyl-[acyl-carrier-protein] synthase I: fabB; 3-oxoacyl-[acyl-carrier-protein] synthase II: fabF, BMI_I850, BMI_I851.
Step 6: 3-Oxohexanoyl-[acp] <=> (3R)-3-Hydroxyhexanoyl-[acyl-carrier protein]. (3R)-3-Hydroxyhexanoyl-[acyl-carrier protein] + NADP+ <=> 3-Oxohexanoyl-[acp] + NADPH + H+ (R04953, EC 1.1.1.100). Catalysed by 3-oxoacyl-[acyl-carrier protein] reductase: fabG-1, BMI_II1006, BMI_II30, BMI_II393, BMI_II770.
Step 7: (3R)-3-Hydroxyhexanoyl-[acyl-carrier protein] <=> trans-Hex-2-enoyl-[acp]. (3R)-3-Hydroxyhexanoyl-[acyl-carrier protein] <=> trans-Hex-2-enoyl-[acp] + H2O (R04954, EC 4.2.1.59). Catalysed by 3-hydroxyacyl-[acyl-carrier protein] dehydratase / trans-2-decenoyl-[acyl-carrier protein] isomerase: fabA; 3-hydroxyacyl-[acyl-carrier-protein] dehydratase: fabZ.
Step 8: trans-Hex-2-enoyl-[acp] <=> Hexanoyl-[acp]. Hexanoyl-[acp] + NAD+ <=> trans-Hex-2-enoyl-[acp] + NADH + H+ (R04955, EC 1.3.1.9). Catalysed by enoyl-[acyl-carrier protein] reductase I: fabI-2, fabI. Alternatively: Hexanoyl-[acp] + NADP+ <=> trans-Hex-2-enoyl-[acp] + NADPH + H+ (R04956, EC 1.3.1.10). Catalysed by enoyl-[acyl-carrier protein] reductase I: fabI-2, fabI.
Step 9: Hexanoyl-[acp] + Malonyl-[acyl-carrier protein] => 3-Oxooctanoyl-[acp]. Hexanoyl-[acp] + Malonyl-[acyl-carrier protein] <=> 3-Oxooctanoyl-[acp] + CO2 + Acyl-carrier protein (R04957, EC 2.3.1.179, 2.3.1.41). Catalysed by 3-oxoacyl-[acyl-carrier-protein] synthase I: fabB; 3-oxoacyl-[acyl-carrier-protein] synthase II: fabF, BMI_I850, BMI_I851.
Step 10: 3-Oxooctanoyl-[acp] <=> (3R)-3-Hydroxyoctanoyl-[acyl-carrier protein]. (3R)-3-Hydroxyoctanoyl-[acyl-carrier protein] + NADP+ <=> 3-Oxooctanoyl-[acp] + NADPH + H+ (R04536, EC 1.1.1.100). Catalysed by 3-oxoacyl-[acyl-carrier protein] reductase: fabG-1, BMI_II1006, BMI_II30, BMI_II393, BMI_II770.
Step 11: (3R)-3-Hydroxyoctanoyl-[acyl-carrier protein] <=> trans-Oct-2-enoyl-[acp]. (3R)-3-Hydroxyoctanoyl-[acyl-carrier protein] <=> trans-Oct-2-enoyl-[acp] + H2O (R04537, EC 4.2.1.59). Catalysed by 3-hydroxyacyl-[acyl-carrier protein] dehydratase / trans-2-decenoyl-[acyl-carrier protein] isomerase: fabA; 3-hydroxyacyl-[acyl-carrier-protein] dehydratase: fabZ.
Step 12: trans-Oct-2-enoyl-[acp] <=> Octanoyl-[acp]. Octanoyl-[acp] + NAD+ <=> trans-Oct-2-enoyl-[acp] + NADH + H+ (R04958, EC 1.3.1.9). Catalysed by enoyl-[acyl-carrier protein] reductase I: fabI-2, fabI. Alternatively: Octanoyl-[acp] + NADP+ <=> trans-Oct-2-enoyl-[acp] + NADPH + H+ (R04959, EC 1.3.1.10). Catalysed by enoyl-[acyl-carrier protein] reductase I: fabI-2, fabI.
Step 13: Octanoyl-[acp] + Malonyl-[acyl-carrier protein] => 3-Oxodecanoyl-[acp]. Octanoyl-[acp] + Malonyl-[acyl-carrier protein] <=> 3-Oxodecanoyl-[acp] + CO2 + Acyl-carrier protein (R04960, EC 2.3.1.179, 2.3.1.41). Catalysed by 3-oxoacyl-[acyl-carrier-protein] synthase I: fabB; 3-oxoacyl-[acyl-carrier-protein] synthase II: fabF, BMI_I850, BMI_I851.
Step 14: 3-Oxodecanoyl-[acp] <=> (3R)-3-Hydroxydecanoyl-[acyl-carrier protein]. (3R)-3-Hydroxydecanoyl-[acyl-carrier protein] + NADP+ <=> 3-Oxodecanoyl-[acp] + NADPH (R04534, EC 1.1.1.100). Catalysed by 3-oxoacyl-[acyl-carrier protein] reductase: fabG-1, BMI_II1006, BMI_II30, BMI_II393, BMI_II770.
Step 15: (3R)-3-Hydroxydecanoyl-[acyl-carrier protein] <=> trans-Dec-2-enoyl-[acp]. (3R)-3-Hydroxydecanoyl-[acyl-carrier protein] <=> trans-Dec-2-enoyl-[acp] + H2O (R04535, EC 4.2.1.59). Catalysed by 3-hydroxyacyl-[acyl-carrier protein] dehydratase / trans-2-decenoyl-[acyl-carrier protein] isomerase: fabA; 3-hydroxyacyl-[acyl-carrier-protein] dehydratase: fabZ.
Step 16: trans-Dec-2-enoyl-[acp] <=> Decanoyl-[acp]. Decanoyl-[acp] + NAD+ <=> trans-Dec-2-enoyl-[acp] + NADH + H+ (R04961, EC 1.3.1.9). Catalysed by enoyl-[acyl-carrier protein] reductase I: fabI-2, fabI. Alternatively: Decanoyl-[acp] + NADP+ <=> trans-Dec-2-enoyl-[acp] + NADPH + H+ (R04962, EC 1.3.1.10). Catalysed by enoyl-[acyl-carrier protein] reductase I: fabI-2, fabI.
Step 17: Decanoyl-[acp] + Malonyl-[acyl-carrier protein] => 3-Oxododecanoyl-[acp]. Decanoyl-[acp] + Malonyl-[acyl-carrier protein] <=> 3-Oxododecanoyl-[acp] + CO2 + Acyl-carrier protein (R04963, EC 2.3.1.179, 2.3.1.41). Catalysed by 3-oxoacyl-[acyl-carrier-protein] synthase I: fabB; 3-oxoacyl-[acyl-carrier-protein] synthase II: fabF, BMI_I850, BMI_I851.
Step 18: 3-Oxododecanoyl-[acp] <=> (3R)-3-Hydroxydodecanoyl-[acyl-carrier protein]. (3R)-3-Hydroxydodecanoyl-[acyl-carrier protein] + NADP+ <=> 3-Oxododecanoyl-[acp] + NADPH + H+ (R04964, EC 1.1.1.100). Catalysed by 3-oxoacyl-[acyl-carrier protein] reductase: fabG-1, BMI_II1006, BMI_II30, BMI_II393, BMI_II770.
Step 19: (3R)-3-Hydroxydodecanoyl-[acyl-carrier protein] <=> trans-Dodec-2-enoyl-[acp]. (3R)-3-Hydroxydodecanoyl-[acyl-carrier protein] <=> trans-Dodec-2-enoyl-[acp] + H2O (R04965, EC 4.2.1.59). Catalysed by 3-hydroxyacyl-[acyl-carrier protein] dehydratase / trans-2-decenoyl-[acyl-carrier protein] isomerase: fabA; 3-hydroxyacyl-[acyl-carrier-protein] dehydratase: fabZ.
Step 20: trans-Dodec-2-enoyl-[acp] <=> Dodecanoyl-[acyl-carrier protein]. Dodecanoyl-[acyl-carrier protein] + NAD+ <=> trans-Dodec-2-enoyl-[acp] + NADH + H+ (R04724, EC 1.3.1.9). Catalysed by enoyl-[acyl-carrier protein] reductase I: fabI-2, fabI. Alternatively: Dodecanoyl-[acyl-carrier protein] + NADP+ <=> trans-Dodec-2-enoyl-[acp] + NADPH + H+ (R04725, EC 1.3.1.10). Catalysed by enoyl-[acyl-carrier protein] reductase I: fabI-2, fabI.
Step 21: Dodecanoyl-[acyl-carrier protein] + Malonyl-[acyl-carrier protein] => 3-Oxotetradecanoyl-[acp]. Dodecanoyl-[acyl-carrier protein] + Malonyl-[acyl-carrier protein] <=> 3-Oxotetradecanoyl-[acp] + CO2 + Acyl-carrier protein (R04726, EC 2.3.1.179, 2.3.1.41). Catalysed by 3-oxoacyl-[acyl-carrier-protein] synthase I: fabB; 3-oxoacyl-[acyl-carrier-protein] synthase II: fabF, BMI_I850, BMI_I851.
Step 22: 3-Oxotetradecanoyl-[acp] <=> (3R)-3-Hydroxytetradecanoyl-[acyl-carrier protein]. (3R)-3-Hydroxytetradecanoyl-[acyl-carrier protein] + NADP+ <=> 3-Oxotetradecanoyl-[acp] + NADPH + H+ (R04566, EC 1.1.1.100). Catalysed by 3-oxoacyl-[acyl-carrier protein] reductase: fabG-1, BMI_II1006, BMI_II30, BMI_II393, BMI_II770.
Step 23: (3R)-3-Hydroxytetradecanoyl-[acyl-carrier protein] <=> trans-Tetradec-2-enoyl-[acp]. (3R)-3-Hydroxytetradecanoyl-[acyl-carrier protein] <=> trans-Tetradec-2-enoyl-[acp] + H2O (R04568, EC 4.2.1.59). Catalysed by 3-hydroxyacyl-[acyl-carrier protein] dehydratase / trans-2-decenoyl-[acyl-carrier protein] isomerase: fabA; 3-hydroxyacyl-[acyl-carrier-protein] dehydratase: fabZ.
Step 24: trans-Tetradec-2-enoyl-[acp] <=> Tetradecanoyl-[acp]. Tetradecanoyl-[acp] + NAD+ <=> trans-Tetradec-2-enoyl-[acp] + NADH + H+ (R04966, EC 1.3.1.9). Catalysed by enoyl-[acyl-carrier protein] reductase I: fabI-2, fabI. Alternatively: Tetradecanoyl-[acp] + NADP+ <=> trans-Tetradec-2-enoyl-[acp] + NADPH + H+ (R04967, EC 1.3.1.10). Catalysed by enoyl-[acyl-carrier protein] reductase I: fabI-2, fabI.
Step 25: Tetradecanoyl-[acp] + Malonyl-[acyl-carrier protein] => 3-Oxohexadecanoyl-[acp]. Tetradecanoyl-[acp] + Malonyl-[acyl-carrier protein] <=> 3-Oxohexadecanoyl-[acp] + CO2 + Acyl-carrier protein (R04968, EC 2.3.1.179, 2.3.1.41). Catalysed by 3-oxoacyl-[acyl-carrier-protein] synthase I: fabB; 3-oxoacyl-[acyl-carrier-protein] synthase II: fabF, BMI_I850, BMI_I851.
Step 26: 3-Oxohexadecanoyl-[acp] <=> (3R)-3-Hydroxypalmitoyl-[acyl-carrier protein]. (3R)-3-Hydroxypalmitoyl-[acyl-carrier protein] + NADP+ <=> 3-Oxohexadecanoyl-[acp] + NADPH + H+ (R04543, EC 1.1.1.100). Catalysed by 3-oxoacyl-[acyl-carrier protein] reductase: fabG-1, BMI_II1006, BMI_II30, BMI_II393, BMI_II770.
Step 27: (3R)-3-Hydroxypalmitoyl-[acyl-carrier protein] <=> trans-Hexadec-2-enoyl-[acp]. (3R)-3-Hydroxypalmitoyl-[acyl-carrier protein] <=> trans-Hexadec-2-enoyl-[acp] + H2O (R04544, EC 4.2.1.59). Catalysed by 3-hydroxyacyl-[acyl-carrier protein] dehydratase / trans-2-decenoyl-[acyl-carrier protein] isomerase: fabA; 3-hydroxyacyl-[acyl-carrier-protein] dehydratase: fabZ.
Step 28: trans-Hexadec-2-enoyl-[acp] <=> Hexadecanoyl-[acp]. Hexadecanoyl-[acp] + NAD+ <=> trans-Hexadec-2-enoyl-[acp] + NADH + H+ (R04969, EC 1.3.1.9). Catalysed by enoyl-[acyl-carrier protein] reductase I: fabI-2, fabI. Alternatively: Hexadecanoyl-[acp] + NADP+ <=> trans-Hexadec-2-enoyl-[acp] + NADPH + H+ (R04970, EC 1.3.1.10). Catalysed by enoyl-[acyl-carrier protein] reductase I: fabI-2, fabI.

Fatty acid biosynthesis, initiation (module M00082, complete in this genome):
Step 1: Acetyl-CoA <=> Malonyl-CoA. ATP + Acetyl-CoA + HCO3- <=> ADP + Orthophosphate + Malonyl-CoA (R00742, EC 6.4.1.2). Catalysed by acetyl-CoA carboxylase, biotin carboxylase subunit: accC (BMI_I905); acetyl-CoA carboxylase carboxyl transferase subunit alpha: accA (BMI_I2053); acetyl-CoA carboxylase carboxyl transferase subunit beta: accD (BMI_I2129); acetyl-CoA carboxylase biotin carboxyl carrier protein: accB (BMI_I906).
Step 2: Malonyl-CoA => Malonyl-[acyl-carrier protein]. Malonyl-CoA + Acyl-carrier protein <=> CoA + Malonyl-[acyl-carrier protein] (R01626, EC 2.3.1.39). Catalysed by [acyl-carrier-protein] S-malonyltransferase: fabD (BMI_I459).
Step 3: From the substrate of step 1: Acetyl-CoA => Acetyl-[acyl-carrier protein]. Reaction R01624. No gene is listed for this step.
Step 4: Acetyl-[acyl-carrier protein] + Malonyl-[acyl-carrier protein] => Acetoacetyl-[acp]. Reaction R04355 (fabB, fabF, BMI_I850, BMI_I851), as in step 1 of module M00083.
- Alternative to steps 3-4: Acetyl-CoA + Malonyl-[acyl-carrier protein] => Acetoacetyl-[acp]. Acetyl-CoA + Malonyl-[acyl-carrier protein] <=> Acetoacetyl-[acp] + CoA + CO2 (R10707, EC 2.3.1.180). Catalysed by 3-oxoacyl-[acyl-carrier-protein] synthase III: fabH (BMI_I774), BMI_II484.

Further reactions:
- Hexadecanoic acid => Palmitoyl-CoA. ATP + Hexadecanoic acid + CoA <=> AMP + Palmitoyl-CoA + Diphosphate (R01280, EC 6.2.1.3). Catalysed by long-chain-fatty-acid---CoA ligase: fadD (BMI_I295).
- Acyl-[acyl-carrier protein] + Malonyl-[acyl-carrier protein] => 3-Oxoacyl-[acyl-carrier protein]. Acyl-[acyl-carrier protein] + Malonyl-[acyl-carrier protein] <=> 3-Oxoacyl-[acyl-carrier protein] + CO2 + Acyl-carrier protein (R02768, EC 2.3.1.179, 2.3.1.41). Catalysed by 3-oxoacyl-[acyl-carrier-protein] synthase I: fabB; 3-oxoacyl-[acyl-carrier-protein] synthase II: fabF, BMI_I850, BMI_I851.
- 3-Oxoacyl-[acyl-carrier protein] <=> (3R)-3-Hydroxyacyl-[acyl-carrier protein]. (3R)-3-Hydroxyacyl-[acyl-carrier protein] + NADP+ <=> 3-Oxoacyl-[acyl-carrier protein] + NADPH + H+ (R02767, EC 1.1.1.100). Catalysed by 3-oxoacyl-[acyl-carrier protein] reductase: fabG-1, BMI_II1006, BMI_II30, BMI_II393, BMI_II770.
- (3R)-3-Hydroxyacyl-[acyl-carrier protein] <=> trans-2,3-Dehydroacyl-[acyl-carrier protein]. (3R)-3-Hydroxyacyl-[acyl-carrier protein] <=> trans-2,3-Dehydroacyl-[acyl-carrier protein] + H2O (R10208, EC 4.2.1.59). Catalysed by 3-hydroxyacyl-[acyl-carrier protein] dehydratase / trans-2-decenoyl-[acyl-carrier protein] isomerase: fabA; 3-hydroxyacyl-[acyl-carrier-protein] dehydratase: fabZ.
- trans-2,3-Dehydroacyl-[acyl-carrier protein] <=> Acyl-[acyl-carrier protein]. Acyl-[acyl-carrier protein] + NAD+ <=> trans-2,3-Dehydroacyl-[acyl-carrier protein] + NADH + H+ (R01403, EC 1.3.1.9). Catalysed by enoyl-[acyl-carrier protein] reductase I: fabI-2, fabI.
- trans-2,3-Dehydroacyl-[acyl-carrier protein] <=> Acyl-[acyl-carrier protein]. Acyl-[acyl-carrier protein] + NADP+ <=> trans-2,3-Dehydroacyl-[acyl-carrier protein] + NADPH + H+ (R01404, EC 1.3.1.10). Catalysed by enoyl-[acyl-carrier protein] reductase I: fabI-2, fabI.
- Hexadecanoyl-[acp] + Malonyl-[acyl-carrier protein] => 3-Oxostearoyl-[acp]. Hexadecanoyl-[acp] + Malonyl-[acyl-carrier protein] <=> 3-Oxostearoyl-[acp] + Acyl-carrier protein + CO2 (R07762, EC 2.3.1.179, 2.3.1.41). Catalysed by 3-oxoacyl-[acyl-carrier-protein] synthase I: fabB; 3-oxoacyl-[acyl-carrier-protein] synthase II: fabF, BMI_I850, BMI_I851.
- 3-Oxostearoyl-[acp] <=> (3R)-3-Hydroxyoctadecanoyl-[acyl-carrier protein]. 3-Oxostearoyl-[acp] + NADPH + H+ <=> (3R)-3-Hydroxyoctadecanoyl-[acyl-carrier protein] + NADP+ (R07763, EC 1.1.1.100). Catalysed by 3-oxoacyl-[acyl-carrier protein] reductase: fabG-1, BMI_II1006, BMI_II30, BMI_II393, BMI_II770.
- (3R)-3-Hydroxyoctadecanoyl-[acyl-carrier protein] <=> (2E)-Octadecenoyl-[acp]. (3R)-3-Hydroxyoctadecanoyl-[acyl-carrier protein] <=> (2E)-Octadecenoyl-[acp] + H2O (R07764, EC 2.3.1.-, 4.2.1.-). Catalysed by 3-hydroxyacyl-[acyl-carrier-protein] dehydratase: fabZ.
- (2E)-Octadecenoyl-[acp] <=> Octadecanoyl-[acyl-carrier protein]. (2E)-Octadecenoyl-[acp] + NADH + H+ <=> Octadecanoyl-[acyl-carrier protein] + NAD+ (R07765, EC 1.3.1.9). Catalysed by enoyl-[acyl-carrier protein] reductase I: fabI-2, fabI.
- trans-Dec-2-enoyl-[acp] <=> cis-Dec-3-enoyl-[acp] (R07639, EC 5.3.3.14). Catalysed by 3-hydroxyacyl-[acyl-carrier protein] dehydratase / trans-2-decenoyl-[acyl-carrier protein] isomerase: fabA.
- Long-chain fatty acid => Long-chain acyl-CoA. ATP + Long-chain fatty acid + CoA <=> AMP + Diphosphate + Long-chain acyl-CoA (R00390, EC 6.2.1.3). Catalysed by long-chain-fatty-acid---CoA ligase: fadD.

Other genes on the map:
- acpP (BMI_I461): acyl carrier protein [K02078]

Modules complete in this genome:
- beta-Oxidation, acyl-CoA synthesis (M00086)
- Fatty acid biosynthesis, initiation (M00082)
- Fatty acid biosynthesis, elongation (M00083)
